Streptomycin biosynthesis - Phnomibacter ginsenosidimutans
KEGG pathway fls00521
Organism: Phnomibacter ginsenosidimutans (Prokaryotes > Bacteria > Bacteroidota > Phnomibacter)
The steps and any description are KEGG's general ones. This genome's genes are matched to them by orthology.
Only part of this genome's gene assignments is listed here.
Class: Metabolism > Biosynthesis of other secondary metabolites

[dTDP-L-Rha biosynthesis, Glc-1P => dTDP-L-Rha (module M00793, complete in this genome)]
1. D-Glucose 1-phosphate => dTDP-glucose. dTTP + D-Glucose 1-phosphate <=> Diphosphate + dTDP-glucose (R02328, EC 2.7.7.24). Catalysed by glucose-1-phosphate thymidylyltransferase: rfbA (GLV81_01880), GLV81_15040.
2. dTDP-glucose => dTDP-4-oxo-6-deoxy-D-glucose. dTDP-glucose <=> dTDP-4-oxo-6-deoxy-D-glucose + H2O (R06513, EC 4.2.1.46). Catalysed by dTDP-glucose 4,6-dehydratase: rfbB (GLV81_01870), GLV81_09275.
3. dTDP-4-oxo-6-deoxy-D-glucose <=> dTDP-4-dehydro-beta-L-rhamnose (R06514, EC 5.1.3.13). Catalysed by dTDP-4-dehydrorhamnose 3,5-epimerase: rfbC (GLV81_01875).
4. dTDP-4-dehydro-beta-L-rhamnose => dTDP-L-rhamnose. dTDP-L-rhamnose + NADP+ <=> dTDP-4-dehydro-beta-L-rhamnose + NADPH + H+ (R02777, EC 1.1.1.133). Catalysed by dTDP-4-dehydrorhamnose reductase: GLV81_07040, rfbD (GLV81_09270).

[Further reactions]
* D-Glucose 1-phosphate <=> D-Glucose 6-phosphate (R08639, EC 5.4.2.2). Catalysed by phosphoglucomutase: GLV81_12405.
* 1D-myo-Inositol 3-phosphate => myo-Inositol. 1D-myo-Inositol 3-phosphate + H2O <=> myo-Inositol + Orthophosphate (R01187, EC 3.1.3.25). Catalysed by myo-inositol-1(or 4)-monophosphatase: GLV81_00735.
* myo-Inositol => 2,4,6/3,5-Pentahydroxycyclohexanone. myo-Inositol + NAD+ <=> 2,4,6/3,5-Pentahydroxycyclohexanone + NADH + H+ (R01183, EC 1.1.1.18). Catalysed by myo-inositol 2-dehydrogenase / D-chiro-inositol 1-dehydrogenase: iolG (GLV81_09840).

[Modules complete in this genome]
* dTDP-L-Rha biosynthesis, Glc-1P => dTDP-L-Rha (M00793)
